A KEGG organism pathway
Organism: Amygdalobacter indicium (Prokaryotes > Bacteria > Clostridia > Amygdalobacter)
Projected from a reference pathway through KEGG orthologs, so not all of it need apply to this organism.
Only part of this genome's gene assignments is listed here.

[Reactions]
  1D-myo-Inositol 3-phosphate => myo-Inositol. 1D-myo-Inositol 3-phosphate + H2O <=> myo-Inositol + Orthophosphate (R01187, EC 3.1.3.25). Catalysed by myo-inositol-1(or 4)-monophosphatase: PYS61_03075.
  Inositol 1-phosphate => myo-Inositol. Inositol 1-phosphate + H2O <=> myo-Inositol + Orthophosphate (R01185, EC 3.1.3.25). Catalysed by myo-inositol-1(or 4)-monophosphatase: PYS61_03075.
  Glycerone phosphate => D-Glyceraldehyde 3-phosphate. D-Glyceraldehyde 3-phosphate <=> Glycerone phosphate (R01015, EC 5.3.1.1). Catalysed by triosephosphate isomerase (TIM): tpiA (PYS61_00090).
  myo-Inositol 4-phosphate => myo-Inositol. myo-Inositol 4-phosphate + H2O <=> myo-Inositol + Orthophosphate (R01186, EC 3.1.3.25). Catalysed by myo-inositol-1(or 4)-monophosphatase: PYS61_03075.

The pathway described above: Inositol phosphate metabolism - Amygdalobacter indicium
KEGG pathway aim00562
Class: Metabolism > Carbohydrate metabolism
